A KEGG organism pathway
Organism: Pseudonaja textilis (eastern brown snake) (Eukaryotes > Animals > Reptiles > Squamata)
Projected from a reference pathway through KEGG orthologs, so not all of it need apply to this organism.

[Interactions and regulation (reference wiring, genes placed by orthology)]
* Calcium cation binds GUCA1C/GUCA1B/GUCA1A.
* GUCA1C/GUCA1B/GUCA1A inhibits GUCY2D/113450177 [GUCY2F].
* GUCY2D/113450177 [GUCY2F] activates 3',5'-Cyclic GMP.
* RCVRN inhibits GRK7.
* RCVRN binds Calcium cation.
* Calcium cation binds CALM2 group (CALM2, CALML4, CALM1, CALM3, CALML6, 113437332 [CALM], 113446645 [CALM]).
* CALM2 group inhibits CNGA1/CNGB1.
* 3',5'-Cyclic GMP binds CNGA1/CNGB1.
* RCVRN dissociates from Calcium cation.
* GRK7 inhibits RHO by phosphorylation.
* RHO activates GNB1.
* GNB1 activates PDE6B/PDE6G.
* SAG inhibits RHO.
* RGS9 inhibits GNB1.
* Magnesium cation binds GUCA1C/GUCA1B/GUCA1A.
* GUCA1C/GUCA1B/GUCA1A activates GUCY2D/113450177 [GUCY2F].
* RHO binds 11-cis-Retinal.
* Retinal binds RHO.
* 3',5'-Cyclic GMP dissociates from CNGA1/CNGB1.

[Genes]
* GRK7 (113436865): rhodopsin kinase [K00909; EC 2.7.11.14]
* CALM2 (113433340): calmodulin-2 [K02183]
* 113437332: calmodulin-like [K02183]
* CALML4 (113442069): calmodulin-like protein 4 isoform X1 [K02183]
* CALM1 (113444299): calmodulin-1 [K02183]
* CALM3 (113445922): calmodulin-3 [K02183]
* CALML6 (113446254): calmodulin-like protein 6 [K02183]
* 113446645: calmodulin-like [K02183]
* RHO (113451494): rhodopsin [K04250]
* GNB1 (113446308): guanine nucleotide-binding protein G(I)/G(S)/G(T) subunit beta-1 [K04536]
* CNGA1 (113435671): cyclic nucleotide gated channel alpha 1 [K04948]
* CNGB1 (113445288): cyclic nucleotide gated channel beta 1 [K04952]
* GUCA1C (113436219): guanylyl cyclase-activating protein 3 [K08328]
* GUCA1B (113444291): guanylyl cyclase-activating protein 2 [K08328]
* GUCA1A (113444321): guanylyl cyclase-activating protein 1 [K08328]
* GUCY2D (113451307): retinal guanylyl cyclase 1 [K12321; EC 4.6.1.2]
* 113450177: LOW QUALITY PROTEIN: retinal guanylyl cyclase 2-like [K12322; EC 4.6.1.2]
* PDE6B (113444095): rod cGMP-specific 3',5'-cyclic phosphodiesterase subunit beta [K13756; EC 3.1.4.35]
* PDE6G (113437010): retinal rod rhodopsin-sensitive cGMP 3',5'-cyclic phosphodiesterase subunit gamma [K13759]
* RCVRN (113443593): recoverin [K13764]
* RGS9 (113443164): regulator of G-protein signaling 9 [K13765]
* SAG (113436614): S-arrestin [K19627]

The pathway described above: Phototransduction - Pseudonaja textilis (eastern brown snake)
KEGG pathway ptex04744
Class: Organismal Systems > Sensory system
